Alternate Carbon Metabolism in Natronohydrobacter thiooxidans AH01
Subsystem of EMBL GEMs Natronohydrobacter thiooxidans AH01, a genome-scale metabolic model of Natronohydrobacter thiooxidans AH01. It holds 110 reactions and 106 genes.
The model file names no subsystems; reactions are grouped by the subsystem or pathway that their identifiers have in BiGG, VMH, KEGG or MetaCyc, so a group may be only a fragment of its pathway.

reaction | equation | compartment | EC | gene rule | PMID
S-Propane-1,2-diol facilitated transport | (S)-Propane-1,2-diol [extracellular space] <-> (S)-Propane-1,2-diol [cytosol] | several | - | - | -
Lacaldehyde reductase (S-propane-1,2-diol forming) | H+ + L-Lactaldehyde + NADH <-> (S)-Propane-1,2-diol + NAD+ | cytosol | 1.1.1.77 | WP_071797676.1 | -
2hh24dd hydratase | H2O + 2-Hydroxyhepta-2-4-dienedioate -> 2,4-Dihydroxyhept-2-enedioate | cytosol | - | - | -
2,4-dihydroxyhept-2-ene-1,7-dioic acid aldolase | 2,4-Dihydroxyhept-2-enedioate -> Pyruvate + Succinic semialdehyde | cytosol | 4.1.2.52 | WP_071797221.1 or (WP_071797221.1 and WP_071797511.1) | -
2-dehydro-3-deoxy-6-phosphogalactonate aldolase | 2-Dehydro-3-deoxy-D-galactonate 6-phosphate <-> Glyceraldehyde 3-phosphate + Pyruvate | cytosol | 4.1.2.55 | WP_071795779.1 | -
Tagatose-bisphosphate aldolase | D-Tagatose 1,6-biphosphate <-> Dihydroxyacetone phosphate + Glyceraldehyde 3-phosphate | cytosol | 4.1.2.40 | WP_071797228.1 | -
Glycerol-3-phosphate dehydrogenase (NADP) | Glycerol 3-phosphate + NADP+ <-> Dihydroxyacetone phosphate + H+ + NADPH | cytosol | 1.1.1.94 | WP_071798935.1 | -
5-dehydro-D-gluconate reductase | 5-Dehydro-D-gluconate + H+ + NADPH <-> D-Gluconate + NADP+ | cytosol | 1.1.1.69 | WP_071796745.1 | -
Arabinose-5-phosphate isomerase | D-Ribulose 5-phosphate <-> D-Arabinose 5-phosphate | cytosol | 5.3.1.13 | WP_071796002.1 | -
N-acetylmuramate 6-phosphate hydrolase | N-acetylmuramate 6-phosphate + H2O -> N-Acetyl-D-glucosamine 6-phosphate + D-Lactate | cytosol | 4.2.1.126 | WP_071799383.1 | -
N-acetylglucosamine-6-phosphate deacetylase | N-Acetyl-D-glucosamine 6-phosphate + H2O -> Acetate + D-Glucosamine 6-phosphate | cytosol | 3.5.1.25 | WP_071799390.1 | -
Alcohol dehydrogenase (glycerol) | D-Glyceraldehyde + H+ + NADH <-> Glycerol + NAD+ | cytosol | 1.1.1.72 | WP_071797332.1 or WP_071797676.1 | -
Glycerol kinase | ATP + Glycerol -> ADP + Glycerol 3-phosphate + H+ | cytosol | 2.7.1.30 | WP_071797674.1 | -
Alcohol dehydrogenase (butanol) | NAD+ + Butanol <-> Butanal + H+ + NADH | cytosol | 1.1.1, 1.1.1.- | WP_071795484.1 or WP_071797676.1 | -
Aldehyde dehydrogenase (butanal, NAD) | Butanal + H2O + NAD+ -> Butyrate (n-C4:0) + 2 H+ + NADH | cytosol | - | WP_071799220.1 | -
Aldehyde dehydrogenase (phenylacetaldehyde, NAD) | H2O + NAD+ + Phenylacetaldehyde <-> 2 H+ + NADH + Phenylacetic acid | cytosol | 1.2.1.5 | WP_071796538.1 | -
Phenylacetate-CoA ligase | ATP + CoA + Phenylacetic acid -> AMP + Phenylacetyl-CoA + Diphosphate | cytosol | 6.2.1.30 | WP_071797088.1 | -
Ring 1,2-phenylacetyl-CoA epoxidase (NADPH) | H+ + NADPH + O2 + Phenylacetyl-CoA -> H2O + NADP+ + Ring 1,2-epoxyphenylacetyl-CoA | cytosol | - | - | -
Ring 1,2-epoxyphenylacetyl-CoA isomerase (oxepin-CoA forming) | Ring 1,2-epoxyphenylacetyl-CoA <-> 2-oxepin-2(3H)-ylideneacetyl-CoA | cytosol | - | WP_071796039.1 | -
Oxepin-CoA hydrolase/ 3-oxo-5,6-dehydrosuberyl-CoA semialdehyde dehydrogenase (NADP+) | 2-oxepin-2(3H)-ylideneacetyl-CoA + 2 H2O + NADP+ -> 3-oxo-5,6-dehydrosuberyl-CoA + 2 H+ + NADPH | cytosol | - | WP_071797742.1 | -
3-oxo-5,6-dehydrosuberyl-CoA thiolase | 3-oxo-5,6-dehydrosuberyl-CoA + CoA -> 2,3-dehydroadipyl-CoA + Acetyl-CoA | cytosol | 2.3.1.223 | WP_071795858.1 and WP_071796039.1 | -
2,3-dehydroadipyl-CoA hydratase | 2,3-dehydroadipyl-CoA + H2O <-> (3S)-3-Hydroxyadipyl-CoA | cytosol | 4.2.1.17 | WP_071795808.1 or WP_071795856.1 | -
3-hydroxyadipyl-CoA dehydrogenase (NAD+) | (3S)-3-Hydroxyadipyl-CoA + NAD+ <-> H+ + NADH + 3-Oxoadipyl-CoA | cytosol | 1.1.1.35 | WP_071795857.1 | -
Aldehyde dehydrogenase (propanal, NADP) | H2O + NADP+ + Propanal -> 2 H+ + NADPH + Propionate (n-C3:0) | cytosol | - | WP_071798182.1 | -
Acetate-CoA ligase (ADP-forming) | ATP + CoA + Propionate (n-C3:0) -> ADP + Phosphate + Propanoyl-CoA | cytosol | 6.2.1.13 | WP_071795646.1 | -
Phosphate acetyltransferase | Phosphate + Propanoyl-CoA -> CoA + Propanoyl phosphate | cytosol | 2.3.1.8 | - | -
Propionate kinase | ADP + Propanoyl phosphate <-> ATP + Propionate (n-C3:0) | cytosol | 2.7.2.15 | WP_071795997.1 or WP_071799045.1 | -
Allantoate amidohydrolase | Allantoate + 2 H+ + 2 H2O -> CO2 + 2 Ammonium + (-)-Ureidoglycolate | cytosol | 3.5.3.9 | WP_071796540.1 | -
Altronate hydrolase | D-Altronate -> 2-Dehydro-3-deoxy-D-gluconate + H2O | cytosol | 4.2.1.7 | WP_071796666.1 | -
2-dehydro-3-deoxygluconokinase | 2-Dehydro-3-deoxy-D-gluconate + ATP -> 2-Dehydro-3-deoxy-D-gluconate 6-phosphate + ADP + H+ | cytosol | 2.7.1.45 | WP_071796632.1 | -
L-fucose isomerase | D Arabinose <-> D-Ribulose | cytosol | 5.3.1.3 | WP_084657344.1 | -
3,5-cyclic-nucleotide phosphodiesterase | H2O + Cyclic diguanosine monophosphate -> H+ + 5-Phosphoguanylyl(3->5)guanosine | cytosol | - | WP_071794955.1 or WP_071796115.1 or WP_071796374.1 or WP_071799034.1 | -
Cytidine hydrolase | Cytidine + H2O -> Cytosine + D-Ribose | cytosol | 3.2.2.8 | WP_071796917.1 | -
Ribokinase | ATP + D-Ribose -> ADP + H+ + Alpha-D-Ribose 5-phosphate | cytosol | 2.7.1.15 | WP_071795110.1 or WP_071797229.1 | -
Phosphopentomutase | Alpha-D-Ribose 1-phosphate <-> Alpha-D-Ribose 5-phosphate | cytosol | 5.4.2, 5.4.2.2, 5.4.2.7 | WP_071794914.1 or WP_071797793.1 or WP_071798323.1 | -
Deoxyribokinase | ATP + Deoxyribose -> 2-Deoxy-D-ribose 5-phosphate + ADP + H+ | cytosol | 2.7.1.15 | WP_071795110.1 | -
Deoxyribose-phosphate aldolase | 2-Deoxy-D-ribose 5-phosphate -> Acetaldehyde + Glyceraldehyde 3-phosphate | cytosol | 4.1.2.4 | WP_071798233.1 | -
Aldehyde dehydrogenase (acetaldehyde, NAD) | Acetaldehyde + H2O + NAD+ -> Acetate + 2 H+ + NADH | cytosol | 1.2.1.5 | WP_071795928.1 or WP_071795954.1 or WP_071798182.1 or WP_071799220.1 or WP_071799277.1 | -
Aldehyde dehydrogenase (acetaldehyde, NADP) | Acetaldehyde + H2O + NADP+ -> Acetate + 2 H+ + NADPH | cytosol | 1.2.1.5 | WP_071798182.1 | -
Phosphopentomutase 2 (deoxyribose) | 2-Deoxy-D-ribose 1-phosphate <-> 2-Deoxy-D-ribose 5-phosphate | cytosol | 5.4.2.7 | WP_071797793.1 | -
D(-)-tartrate dehydratase | D-tartrate -> H2O + Oxaloacetate | cytosol | 4.2.1.81 | WP_071795938.1 | -
Fatty acid oxidation (Butanoyl-CoA ) | Butanoyl-CoA + FAD + H2O + NAD+ -> Acetoacetyl-CoA + FADH2 + H+ + NADH | cytosol | - | WP_071795808.1 and WP_071796063.1 | -
Fructoselysine Kinase | ATP + Fructoselysine -> ADP + Fructoselysine Phosphate + H+ | cytosol | - | WP_084657498.1 | -
Fructoselysine phosphate deglycase | Fructoselysine Phosphate + H2O <-> D-Glucose 6-phosphate + L-Lysine | cytosol | - | WP_071796176.1 | -
Phosphoglucomutase | D-Glucose 1-phosphate <-> D-Glucose 6-phosphate | cytosol | 5.4.2.5 | WP_071794914.1 or WP_071795237.1 or WP_071795722.1 | -
Alpha,alpha-trehalose-phosphate synthase (UDP-forming) | D-Glucose 6-phosphate + UDPglucose -> H+ + Alpha,alpha'-Trehalose 6-phosphate + UDP | cytosol | 2.4.1.15 | WP_084657569.1 | -
Trehalose-6-phosphate hydrolase | H2O + Alpha,alpha'-Trehalose 6-phosphate -> D-Glucose 6-phosphate + D-Glucose | cytosol | 3.2.1.93 | WP_084657654.1 | -
Xylose isomerase | D-Glucose <-> D-Fructose | cytosol | 5.3.1.5 | WP_071796655.1 | -
Hexokinase (D-fructose:ATP) | ATP + D-Fructose -> ADP + D-Fructose 6-phosphate + H+ | cytosol | 2.7.1.4 | WP_071799074.1 | -
Mannose-6-phosphate isomerase | D-Mannose 6-phosphate <-> D-Fructose 6-phosphate | cytosol | 5.3.1.8 | WP_071796677.1 | -
Trehalose-phosphatase | H2O + Alpha,alpha'-Trehalose 6-phosphate -> Phosphate + Trehalose | cytosol | 3.1.3.12 | WP_071796674.1 or WP_084657569.1 | -
Maltose trehalose isomerase | Trehalose <-> Maltose | cytosol | 5.4.99.16 | WP_071798325.1 | -
Galactarate dehydratase | D-Galactarate -> 5-Dehydro-4-deoxy-D-glucarate + H2O | cytosol | 4.2.1.42 | WP_071796666.1 or WP_071798331.1 | -
5-dehydro-4-deoxyglucarate aldolase | 5-Dehydro-4-deoxy-D-glucarate -> 2-Hydroxy-3-oxopropanoate + Pyruvate | cytosol | 4.1.2.20 | WP_071797511.1 | -
Hydroxypyruvate isomerase | Hydroxypyruvate <-> 2-Hydroxy-3-oxopropanoate | cytosol | 5.3.1.22 | WP_071794916.1 | -
Tartronate semialdehyde reductase | 2-Hydroxy-3-oxopropanoate + H+ + NADH <-> (R)-Glycerate + NAD+ | cytosol | 1.1.1.60 | WP_071796743.1 or WP_071799152.1 | -
L-galactonate oxidoreductase | L-Galactonate + NAD+ -> H+ + NADH + D-Tagaturonate | cytosol | 1.1.1. | WP_071796665.1 | -
Glucuronate isomerase (D-galacturonate) | D-Galacturonate <-> D-Tagaturonate | cytosol | 5.3.1.12 | WP_071796841.1 | -
Tagaturonate reductase | D-Altronate + NAD+ <-> H+ + NADH + D-Tagaturonate | cytosol | 1.1.1.58 | WP_071796658.1 | -
Galactonate dehydratase | D-Galactonate -> 2-Dehydro-3-deoxy-D-galactonate + H2O | cytosol | 4.2.1.6 | WP_071795779.1 or WP_071796911.1 | -
2-dehydro-3-deoxygalactonokinase | 2-Dehydro-3-deoxy-D-galactonate + ATP -> 2-Dehydro-3-deoxy-D-galactonate 6-phosphate + ADP + H+ | cytosol | 2.7.1.58 | WP_071795778.1 | -
Aldose-1-epimerase | Beta D-Galactose -> D-Galactose | periplasm | 5.1.3.3 | WP_071796164.1 or WP_071797027.1 | -
A-galactosidase (melibiose) | H2O + Melibiose -> D-Galactose + D-Glucose | cytosol | 3.2.1.22 | WP_071795776.1 | -
Galactokinase | ATP + D-Galactose <-> ADP + Alpha-D-Galactose 1-phosphate + H+ | cytosol | 2.7.1.6 | - | -
UDPglucose--hexose-1-phosphate uridylyltransferase | Alpha-D-Galactose 1-phosphate + UDPglucose <-> D-Glucose 1-phosphate + UDPgalactose | cytosol | 2.7.7.12 | - | -
UDPglucose 4-epimerase | UDPglucose <-> UDPgalactose | cytosol | 5.1.3.2 | WP_071796208.1 or WP_071796227.1 or WP_071797000.1 | -
Galactitol-1-phosphate dehydrogenase | Galactitol 1-phosphate + NAD+ <-> H+ + NADH + D-Tagatose 6-phosphate | cytosol | 1.1.1.251, 1.1.1. | WP_071797231.1 | -
Phosphofructokinase | ATP + D-Tagatose 6-phosphate -> ADP + H+ + D-Tagatose 1,6-biphosphate | cytosol | 2.7.1.56 | WP_071798297.1 | -
Glucuronate isomerase (D-glucuronate) | D-Glucuronate <-> D-Fructuronate | cytosol | 5.3.1.12 | WP_071796841.1 | -
Mannonate oxidoreductase | D-Mannonate + NAD+ <-> D-Fructuronate + H+ + NADH | cytosol | 1.1.1.57 | WP_071796480.1 | -
Hydroxypyruvate reductase (NADH) | H+ + Hydroxypyruvate + NADH -> (R)-Glycerate + NAD+ | cytosol | 1.1.1.81 | WP_071795451.1 or WP_071796915.1 or WP_071796994.1 or WP_071797226.1 or WP_071797640.1 or WP_071799091.1 | -
Hydroxypyruvate reductase (NADPH) | H+ + Hydroxypyruvate + NADPH -> (R)-Glycerate + NADP+ | cytosol | 1.1.1.81 | WP_071795451.1 or WP_071796994.1 or WP_071799091.1 | -
L-idonate 5-dehydrogenase | 5-Dehydro-D-gluconate + H+ + NADH <-> L-Idonate + NAD+ | cytosol | 1.1.1.366 | WP_071796750.1 | -
L-indonate 5-dehydrogenase (NADP) | 5-Dehydro-D-gluconate + H+ + NADPH -> L-Idonate + NADP+ | cytosol | 1.1.1.264 | WP_071796750.1 | -
Ketoinositol reductase | Myo-Inositol + NADP+ <-> H+ + NADPH + 2-Inosose | cytosol | - | WP_084657643.1 | -
B-galactosidase | H2O + Lactose -> D-Galactose + D-Glucose | cytosol | 3.2.1.23 | WP_071795781.1 | -
B-galactosidase | H2O + Lactose -> D-Galactose + D-Glucose | periplasm | 3.2.1.23 | WP_071799416.1 | -
Lactaldehyde dehydrogenase | H2O + L-Lactaldehyde + NAD+ -> 2 H+ + L-Lactate + NADH | cytosol | 1.2.1.22 | WP_071795484.1 or WP_071795954.1 or WP_071797332.1 or WP_071798182.1 or WP_071799220.1 | -
Malate decarboxylating oxidoreductase (decarboxylating) | D-Malate + NAD+ -> CO2 + NADH + Pyruvate | cytosol | 1.1.1.83 | WP_071795206.1 | -
2-methylcitrate dehydratase | 2-Methylcitrate -> Cis-2-Methylaconitate + H2O | cytosol | 4.2.1.79 | - | -
2-methylisocitrate dehydratase | Cis-2-Methylaconitate + H2O <-> Methylisocitrate | cytosol | 4.2.1.99 | WP_071795512.1 | -
Maltodextrin glucosidase (maltoheptaose) | H2O + Maltoheptaose -> D-Glucose + Maltohexaose | cytosol | 3.2.1.20 | WP_084657654.1 | -
Maltodextrin glucosidase (maltohexaose) | H2O + Maltohexaose -> D-Glucose + Maltopentaose | cytosol | 3.2.1.20 | WP_084657654.1 | -
Maltodextrin glucosidase (maltopentaose) | H2O + Maltopentaose -> D-Glucose + Maltotetraose | cytosol | 3.2.1.74 | WP_084657654.1 | -
Maltodextrin glucosidase (maltotetraose) | H2O + Maltotetraose -> D-Glucose + Maltotriose | cytosol | - | WP_084657654.1 | -
Maltodextrin glucosidase (maltotriose) | H2O + Maltotriose -> D-Glucose + Maltose | cytosol | 3.2.1.20 | WP_084657654.1 | -
Methylmalonyl-CoA mutase | Succinyl-CoA -> (S)-Methylmalonyl-CoA | cytosol | - | WP_071797146.1 | -
Methylmalonyl-CoA decarboxylase | H+ + (S)-Methylmalonyl-CoA -> CO2 + Propanoyl-CoA | cytosol | 4.1.1.9 | - | -
Methylmalonyl-CoA epimerase | (R)-Methylmalonyl-CoA <-> (S)-Methylmalonyl-CoA | cytosol | 5.1.99.1 | WP_071795120.1 | -
Methylmalonyl-CoA mutase | Succinyl-CoA -> (R)-Methylmalonyl-CoA | cytosol | 5.4.99.2 | WP_071797146.1 | -
D-mannonate hydrolyase | D-Mannonate -> 2-Dehydro-3-deoxy-D-gluconate + H2O | cytosol | 4.2.1.8 | WP_071796494.1 or WP_071797476.1 | -
3-oxoacid CoA-transferase (Succinyl-CoA: 3-methylbutanoate) | Succinyl-CoA + 3-Methylbutanoic acid <-> Succinate + Isovaleryl-CoA | cytosol | - | WP_071795807.1 | -
4-methyl-2-oxopentaoate dehydrogenase (ferredoxin) | 4-Methyl-2-oxopentanoate + CoA + Ferredoxin (oxidized form 4:2) <-> CO2 + H+ + Isovaleryl-CoA + Ferredoxin (reduced form 4:2) | cytosol | - | - | -
3-methyl-2-oxopentanoate dehydrogenase (ferredoxin) | (S)-3-Methyl-2-oxopentanoate + CoA + Ferredoxin (oxidized form 4:2) <-> CO2 + H+ + 2-Methylbutanoyl-CoA + Ferredoxin (reduced form 4:2) | cytosol | - | - | -
2-oxopent-4-enoate hydratase | H2O + 2-Oxopent-4-enoate -> 4-Hydroxy-2-oxopentanoate | cytosol | 4.2.1.80 | - | -
Phosphoglycolate phosphatase | 2-Phosphoglycolate + H2O -> Glycolate + Phosphate | cytosol | 3.1.3.18 | WP_071797374.1 or WP_071799101.1 | -
Glycolate oxidase | Glycolate + Ubiquinone-8 -> Glyoxylate + Ubiquinol-8 | cytosol | - | WP_071795197.1 or (WP_071797165.1 and WP_071797166.1) or (WP_071797165.1 and WP_071797166.1 and WP_071797167.1) | -
Glycolate oxidase | Glycolate + Menaquinone 8 -> Glyoxylate + Menaquinol 8 | cytosol | - | WP_071795197.1 or (WP_071797165.1 and WP_071797166.1) or (WP_071797165.1 and WP_071797166.1 and WP_071797167.1) | -
Glycolate oxidase | 2-Demethylmenaquinone 8 + Glycolate -> 2-Demethylmenaquinol 8 + Glyoxylate | cytosol | - | WP_071795197.1 or (WP_071797165.1 and WP_071797166.1) or (WP_071797165.1 and WP_071797166.1 and WP_071797167.1) | -
Phosphomannomutase | D-Mannose 1-phosphate <-> D-Mannose 6-phosphate | cytosol | 5.4.2.8 | WP_071794914.1 | -
Sucrose hydrolyzing enzyme | H2O + Sucrose -> D-Fructose + D-Glucose | cytosol | 3.2.1.48 | WP_071795302.1 or WP_084657654.1 | -
Uridine hydrolase | H2O + Uridine -> D-Ribose + Uracil | cytosol | 3.2.2.3 | WP_071796917.1 | -
Xylose isomerase | D-Xylose <-> D-Xylulose | cytosol | 5.3.1.5 | WP_071796655.1 | -
Xylulokinase | ATP + D-Xylulose -> ADP + H+ + D-Xylulose 5-phosphate | cytosol | 2.7.1.17 | WP_071796654.1 | -
Formyl-CoA Transferase | Formyl-CoA + Oxalate <-> Formate + Oxalyl-CoA | cytosol | 2.8.3.16 | WP_071796649.1 or WP_071798074.1 | -
Oxalyl-CoA decarboxylase | H+ + Oxalyl-CoA -> CO2 + Formyl-CoA | cytosol | 4.1.1.8 | - | -
Gamma-glutamyl-gamma aminobutyric acid dehydrogenase | Gamma-glutamyl-gamma-butyraldehyde + H2O + NADP+ <-> Gamma-glutamyl-gamma aminobutyric acid + 2 H+ + NADPH | cytosol | 1.2.1.- | WP_071795954.1 | -
Gamma-glutamyl-gamma-aminobutyric acid hydrolase | Gamma-glutamyl-gamma aminobutyric acid + H2O -> 4-Aminobutanoate + L-Glutamate | cytosol | 3.5.1.94 | WP_071797009.1 | -
Gamma glutamyl putrescine synthase | ATP + L-Glutamate + Putrescine -> ADP + Gamma-glutamyl-putrescine + H+ + Phosphate | cytosol | 6.3.1.11 | WP_071798501.1 or WP_071798503.1 | -
Gamma glutamyl putrescine oxidase | Gamma-glutamyl-putrescine + H2O + O2 -> Gamma-glutamyl-gamma-butyraldehyde + Hydrogen peroxide + Ammonium | cytosol | - | WP_071798504.1 | -

Genes: WP_071796745.1, WP_071796002.1, WP_071795646.1, WP_071799383.1, WP_071799390.1, WP_071797332.1, WP_071797676.1, WP_071795484.1, WP_071796538.1, WP_071795928.1, WP_071795954.1, WP_071798182.1, WP_071799220.1, WP_071799277.1, WP_071796540.1, WP_071796666.1, WP_084657344.1, WP_071794955.1, WP_071796115.1, WP_071796374.1, WP_071799034.1, WP_071796917.1, WP_071795778.1, WP_071796632.1, WP_071795779.1, WP_071795808.1, WP_071795856.1, WP_071797221.1, WP_071797511.1, WP_071795110.1, WP_071798233.1, WP_071795938.1, WP_071796063.1, WP_071796649.1, WP_071798074.1, WP_071796176.1, WP_084657498.1, WP_071798935.1, WP_071798331.1, WP_071796665.1, WP_071796911.1, WP_071796164.1, WP_071797027.1, WP_071795776.1, WP_071797009.1, WP_071798504.1, WP_071798501.1, WP_071798503.1, WP_071797231.1, WP_071795197.1, WP_071797165.1, WP_071797166.1, WP_071797167.1, WP_071797674.1, WP_071796841.1, WP_071795857.1, WP_071799074.1, WP_071794916.1, WP_071795451.1, WP_071796915.1, WP_071796994.1, WP_071797226.1, WP_071797640.1, WP_071799091.1, WP_071796750.1, WP_084657643.1, WP_071795781.1, WP_071799416.1, WP_071795206.1, WP_071796677.1, WP_071796480.1, WP_071795512.1, WP_084657654.1, WP_071795120.1, WP_071797146.1, WP_071796494.1, WP_071797476.1, WP_071798325.1, WP_071795807.1, WP_071797742.1, WP_071795858.1, WP_071796039.1, WP_071797088.1, WP_071798297.1, WP_071797374.1, WP_071799101.1, WP_071794914.1, WP_071795237.1, WP_071795722.1, WP_071795997.1, WP_071799045.1, WP_071797793.1, WP_071798323.1, WP_071797229.1, WP_071795302.1, WP_071796658.1, WP_071797228.1, WP_071796674.1, WP_084657569.1, WP_071796743.1, WP_071799152.1, WP_071796208.1, WP_071796227.1, WP_071797000.1, WP_071796655.1, WP_071796654.1